Transport in Vagococcus penaei CD276
Subsystem of EMBL GEMs Vagococcus penaei CD276, a genome-scale metabolic model of Vagococcus penaei CD276. It holds 73 reactions and 81 genes.
The model file names no subsystems; reactions are grouped by the subsystem or pathway that their identifiers have in BiGG, VMH, KEGG or MetaCyc, so a group may be only a fragment of its pathway.

1. L arabinitol transport via passive diffusion (ABTt_1)
   L Arabinitol [extracellular space] ⇌ L Arabinitol [cytosol]

2. L-alanine transport via ABC system (ALAabc)
   ATP [cytosol] + H2O [cytosol] + L-Alanine [extracellular space] → ADP [cytosol] + L-Alanine [cytosol] + H+ [cytosol] + Phosphate [cytosol]
   Genes: WP_077275401.1 and WP_077275402.1 and WP_077275403.1 and WP_077275404.1 and WP_077276854.1

3. L-arabinose transport via ABC system (ARBabc), EC 3.6.3.17
   ATP [cytosol] + H2O [cytosol] + L-Arabinose [extracellular space] → ADP [cytosol] + L-Arabinose [cytosol] + H+ [cytosol] + Phosphate [cytosol]
   Genes: WP_077275735.1

4. Cadmium transport out via ABC system (CD2abc1), EC 3.6.3.46
   ATP [cytosol] + Cadmium [cytosol] + H2O [cytosol] → ADP [cytosol] + H+ [cytosol] + Phosphate [cytosol] + Cadmium [extracellular space]
   Genes: WP_077275325.1 or WP_077275697.1

5. Choline transport via ABC system (CHLabc)
   ATP [cytosol] + H2O [cytosol] + Choline [extracellular space] → ADP [cytosol] + Choline [cytosol] + H+ [cytosol] + Phosphate [cytosol]
   Genes: WP_077276746.1 and WP_077276747.1 and WP_077276748.1 and WP_077276919.1

6. Choline sulfate transport in via ABC system (CHOLSabc_1)
   ATP [cytosol] + H2O [cytosol] + Choline sulfate [extracellular space] → ADP [cytosol] + H+ [cytosol] + Phosphate [cytosol] + Choline sulfate [cytosol]
   Genes: WP_077276746.1 and WP_077276747.1 and WP_077276748.1 and WP_077276919.1

7. Cobalt transport via ABC system (COabc)
   ATP [cytosol] + H2O [cytosol] + Co2+ [extracellular space] → ADP [cytosol] + Co2+ [cytosol] + H+ [cytosol] + Phosphate [cytosol]
   Genes: WP_077275910.1 and WP_077276873.1 and WP_077276874.1

8. COAt
   CoA [extracellular space] ⇌ CoA [cytosol]

9. Cys Gly transport in via symport (CYSGLYt2ir)
   Cys-Gly [extracellular space] + H+ [extracellular space] → Cys-Gly [cytosol] + H+ [cytosol]

10. Diacetyl transport out via proton antiport (DACTt3)
   H+ [extracellular space] + Diacetyl [cytosol] → H+ [cytosol] + Diacetyl [extracellular space]

11. Dodecanoate transport via proton symport (DDCAt2pp)
   Dodecanoate (n-C12:0) [periplasm] + H+ [periplasm] → Dodecanoate (n-C12:0) [cytosol] + H+ [cytosol]

12. Dextrin transport in via proton symport (DEXTRINt2)
   H+ [extracellular space] + Dextrin [extracellular space] → H+ [cytosol] + Dextrin [cytosol]

13. Iron (II) transport via ABC system (FE2abc)
   ATP [cytosol] + H2O [cytosol] + Fe2+ [extracellular space] → ADP [cytosol] + Fe2+ [cytosol] + H+ [cytosol] + Phosphate [cytosol]
   Genes: WP_077275540.1 or WP_077275952.1

14. Ferric iron uptake, plasma membrane (FE3t)
   Fe3+ [extracellular space] → Fe3+ [cytosol]

15. D-fructose transport via PEP:Pyr PTS (FRUpts)
   Phosphoenolpyruvate [cytosol] + D-Fructose [extracellular space] → D-Fructose 1-phosphate [cytosol] + Pyruvate [cytosol]
   Genes: WP_077276159.1 or (WP_077275098.1 and WP_077275099.1 and WP_077276159.1)

16. Galactitol transport via PEP:Pyr PTS (GALTpts)
   Phosphoenolpyruvate [cytosol] + Galactitol [extracellular space] → Galactitol 1-phosphate [cytosol] + Pyruvate [cytosol]
   Genes: WP_077275373.1 and WP_077275374.1 and WP_077275375.1

17. D-galacturonate transport via proton symport, reversible (GALURt2r)
   D-Galacturonate [extracellular space] + H+ [extracellular space] ⇌ D-Galacturonate [cytosol] + H+ [cytosol]
   Genes: WP_077274925.1 or WP_077276218.1

18. D-glucosamine transport via PEP:Pyr PTS (GAMpts)
   Phosphoenolpyruvate [cytosol] + D-Glucosamine [extracellular space] → D-Glucosamine 6-phosphate [cytosol] + Pyruvate [cytosol]
   Genes: WP_077275098.1 and WP_077275099.1 and WP_077275323.1

19. D gluconate transport via proton symport (GLCNt2ir)
   H+ [extracellular space] + D Gluconate [extracellular space] → H+ [cytosol] + D Gluconate [cytosol]

20. D-glucose transport via PEP:Pyr PTS (GLCpts)
   Phosphoenolpyruvate [cytosol] + D-Glucose [extracellular space] → D-Glucose 6-phosphate [cytosol] + Pyruvate [cytosol]
   Genes: (WP_077275323.1 and WP_077276477.1) or (WP_077275098.1 and WP_077275099.1 and WP_077276477.1) or (WP_077275323.1 and WP_077276312.1 and WP_077276477.1)

21. D-glucuronate transport via proton symport, reversible (GLCURt2r)
   D-Glucuronate [extracellular space] + H+ [extracellular space] ⇌ D-Glucuronate [cytosol] + H+ [cytosol]
   Genes: WP_077274925.1 or WP_077276218.1

22. L-glutamine transport via ABC system (GLNabc), EC 3.6.3.21
   ATP [cytosol] + H2O [cytosol] + L-Glutamine [extracellular space] → ADP [cytosol] + L-Glutamine [cytosol] + H+ [cytosol] + Phosphate [cytosol]
   Genes: WP_077276565.1 and WP_077276566.1 and WP_077276567.1 and WP_077276568.1

23. L-glutamate transport via ABC system (GLUabc), EC 3.6.3.21
   ATP [cytosol] + H2O [cytosol] + L-Glutamate [extracellular space] → ADP [cytosol] + L-Glutamate [cytosol] + H+ [cytosol] + Phosphate [cytosol]
   Genes: WP_077276294.1 and WP_077276295.1

24. Na+/glutamate symport (GLUt4)
   L-Glutamate [extracellular space] + Sodium [extracellular space] → L-Glutamate [cytosol] + Sodium [cytosol]
   Genes: WP_077275608.1

25. Glycine betaine transport via proton symport, reversible (GLYBt2r)
   Glycine betaine [extracellular space] + H+ [extracellular space] ⇌ Glycine betaine [cytosol] + H+ [cytosol]

26. Glycerol transport via uniport (facilitated diffusion) (GLYCt1)
   Glycerol [extracellular space] → Glycerol [cytosol]
   Genes: WP_077275752.1

27. Hexadecanoate transport via proton symport (HDCAt2pp)
   H+ [periplasm] + Hexadecanoate (n-C16:0) [periplasm] → H+ [cytosol] + Hexadecanoate (n-C16:0) [cytosol]
   Genes: WP_077275638.1

28. L-histidine transport via ABC system (HISabc), EC 3.6.3.21
   ATP [cytosol] + H2O [cytosol] + L-Histidine [extracellular space] → ADP [cytosol] + H+ [cytosol] + L-Histidine [cytosol] + Phosphate [cytosol]

29. Ydroxyphenylacetate transport in via proton symporter (HPACt2r)
   H+ [extracellular space] + 4-Hydroxyphenylacetate [extracellular space] ⇌ H+ [cytosol] + 4-Hydroxyphenylacetate [cytosol]

30. L-isoleucine transport via ABC system (ILEabc)
   ATP [cytosol] + H2O [cytosol] + L-Isoleucine [extracellular space] → ADP [cytosol] + H+ [cytosol] + L-Isoleucine [cytosol] + Phosphate [cytosol]
   Genes: WP_077275401.1 and WP_077275402.1 and WP_077275403.1 and WP_077275404.1 and WP_077276854.1

31. L isoleucine reversible transport via proton symport (ILEt2r)
   H+ [extracellular space] + L-Isoleucine [extracellular space] ⇌ H+ [cytosol] + L-Isoleucine [cytosol]
   Genes: WP_077276875.1

32. Potassium ABC transporter (Kabc), EC 3.6.3.12
   ATP [cytosol] + H2O [cytosol] + Potassium [extracellular space] → ADP [cytosol] + H+ [cytosol] + Potassium [cytosol] + Phosphate [cytosol]
   Genes: WP_077276741.1 and WP_077276742.1 and WP_077276743.1

33. L-leucine transport via ABC system (LEUabc)
   ATP [cytosol] + H2O [cytosol] + L-Leucine [extracellular space] → ADP [cytosol] + H+ [cytosol] + L-Leucine [cytosol] + Phosphate [cytosol]
   Genes: WP_077275401.1 and WP_077275402.1 and WP_077275403.1 and WP_077275404.1 and WP_077276854.1

34. L leucine reversible transport via proton symport (LEUt2r)
   H+ [extracellular space] + L-Leucine [extracellular space] ⇌ H+ [cytosol] + L-Leucine [cytosol]
   Genes: WP_077276875.1

35. Namalate symporter (MALt4)
   L-Malate [extracellular space] + Sodium [extracellular space] → L-Malate [cytosol] + Sodium [cytosol]
   Genes: WP_077276209.1

36. Maltose transport via ABC system (MALTabc), EC 3.6.3.19
   ATP [cytosol] + H2O [cytosol] + Maltose [extracellular space] → ADP [cytosol] + H+ [cytosol] + Maltose [cytosol] + Phosphate [cytosol]
   Genes: WP_077276692.1 and WP_077276693.1 and WP_077276694.1

37. MALTHPabc
   ATP [cytosol] + H2O [cytosol] + Maltoheptaose [extracellular space] → ADP [cytosol] + H+ [cytosol] + Maltoheptaose [cytosol] + Phosphate [cytosol]

38. Maltose transport via PEP:Pyr PTS (MALTpts)
   Phosphoenolpyruvate [cytosol] + Maltose [extracellular space] → Maltose 6'-phosphate [cytosol] + Pyruvate [cytosol]
   Genes: WP_077275098.1 and WP_077275099.1 and WP_077276107.1

39. L-methionine transport via ABC system (METabc)
   ATP [cytosol] + H2O [cytosol] + L-Methionine [extracellular space] → ADP [cytosol] + H+ [cytosol] + L-Methionine [cytosol] + Phosphate [cytosol]
   Genes: (WP_077276619.1 and WP_077276620.1 and WP_077276621.1) or (WP_077276703.1 and WP_077276704.1 and WP_077276705.1)

40. L methionine S oxide transport via ABC system (METSabc)
   ATP [cytosol] + H2O [cytosol] + L Methionine S oxide [extracellular space] → ADP [cytosol] + H+ [cytosol] + Phosphate [cytosol] + L Methionine S oxide [cytosol]
   Genes: WP_077276703.1 and WP_077276704.1 and WP_077276705.1

41. Magnesium transport via ABC system (MG2abc), EC 3.6.3.2
   ATP [cytosol] + H2O [cytosol] + Magnesium [extracellular space] → ADP [cytosol] + H+ [cytosol] + Magnesium [cytosol] + Phosphate [cytosol]
   Genes: WP_077275717.1

42. Magnesium transport in/out via permease (no H+) (MGt5)
   Magnesium [extracellular space] → Magnesium [cytosol]
   Genes: WP_077276240.1

43. Manganese transport via ABC system (MNabc), EC 3.6.3.35
   ATP [cytosol] + H2O [cytosol] + Mn2+ [extracellular space] → ADP [cytosol] + H+ [cytosol] + Mn2+ [cytosol] + Phosphate [cytosol]
   Genes: WP_077276697.1

44. Manganese transport in via proton symport (MNt2)
   H+ [extracellular space] + Mn2+ [extracellular space] → H+ [cytosol] + Mn2+ [cytosol]
   Genes: WP_077276331.1

45. Octadecenoate transport via proton symport (OCDCEAt2pp)
   H+ [periplasm] + Octadecenoate (n-C18:1) [periplasm] → H+ [cytosol] + Octadecenoate (n-C18:1) [cytosol]

46. Oxalate transport in via proton symport (OXAt)
   H+ [extracellular space] + Oxalate [extracellular space] → H+ [cytosol] + Oxalate [cytosol]

47. Pdima translocase (PDIMAT)
   Phthiocerol dimycocerosate A (Mtb) [cytosol] → Phthiocerol dimycocerosate A (Mtb) [extracellular space]

48. Phosphate transport via ABC system (PIabc), EC 3.6.3.27
   ATP [cytosol] + H2O [cytosol] + Phosphate [extracellular space] → ADP [cytosol] + H+ [cytosol] + 2 Phosphate [cytosol]
   Genes: WP_077275384.1 or (WP_077275088.1 and WP_077275384.1 and WP_077275386.1 and WP_077275387.1)

49. L-proline transport via ABC system (PROabc)
   ATP [cytosol] + H2O [cytosol] + L-Proline [extracellular space] → ADP [cytosol] + H+ [cytosol] + Phosphate [cytosol] + L-Proline [cytosol]
   Genes: WP_077276746.1 and WP_077276747.1 and WP_077276748.1 and WP_077276919.1

50. O Phospho L serine transport in via proton symport (PSER_Lt6)
   H+ [extracellular space] + O-Phospho-L-serine [extracellular space] ⇌ H+ [cytosol] + O-Phospho-L-serine [cytosol]

51. D-ribose transport via ABC system (RIBabc), EC 3.6.3.17
   ATP [cytosol] + H2O [cytosol] + D-Ribose [extracellular space] → ADP [cytosol] + H+ [cytosol] + Phosphate [cytosol] + D-Ribose [cytosol]
   Genes: WP_077275454.1 and WP_077275455.1

52. Riboflavin transport in via proton symport (RIBFLVt2)
   H+ [extracellular space] + Riboflavin [extracellular space] → H+ [cytosol] + Riboflavin [cytosol]
   Genes: WP_077275051.1

53. Sulfate transport in via proton symport (SO4t2)
   H+ [extracellular space] + Sulfate [extracellular space] → H+ [cytosol] + Sulfate [cytosol]
   Genes: WP_077275584.1 or WP_077276594.1

54. Sulfur diffusion (St)
   Sulfur [extracellular space] ⇌ Sulfur [cytosol]
   Genes: none (spontaneous)

55. Sucrose transport via PEP:Pyr PTS (SUCpts)
   Phosphoenolpyruvate [cytosol] + Sucrose [extracellular space] → Pyruvate [cytosol] + Sucrose 6-phosphate [cytosol]
   Genes: WP_077275502.1 or (WP_077275098.1 and WP_077275099.1 and WP_077275555.1) or (WP_077275098.1 and WP_077275099.1 and WP_077276319.1)

56. Taurine transport via ABC system (TAURabc), EC 3.6.3.36
   ATP [cytosol] + H2O [cytosol] + Taurine [extracellular space] → ADP [cytosol] + H+ [cytosol] + Phosphate [cytosol] + Taurine [cytosol]
   Genes: WP_077274908.1 and WP_077274909.1 and WP_077274910.1

57. Trehalose transport via PEP:Pyr PTS (TREpts), EC 2.7.1.69
   Phosphoenolpyruvate [cytosol] + Trehalose [extracellular space] → Pyruvate [cytosol] + Alpha,alpha'-Trehalose 6-phosphate [cytosol]
   Genes: WP_077276301.1 or (WP_077275098.1 and WP_077275099.1 and WP_077276301.1)

58. L tryptophan reversible transport via proton symport (TRPt2r)
   H+ [extracellular space] + L-Tryptophan [extracellular space] ⇌ H+ [cytosol] + L-Tryptophan [cytosol]

59. Tetradecanoate transport via proton symport (TTDCAt2pp)
   H+ [periplasm] + Tetradecanoate (n-C14:0) [periplasm] → H+ [cytosol] + Tetradecanoate (n-C14:0) [cytosol]

60. Uracil transport in via proton symport (URAt2)
   H+ [extracellular space] + Uracil [extracellular space] → H+ [cytosol] + Uracil [cytosol]
   Genes: WP_077274939.1

61. Urate permease (URATEt_1)
   H+ [extracellular space] + Urate [extracellular space] ⇌ H+ [cytosol] + Urate [cytosol]
   Genes: WP_077276414.1

62. L-valine transport via ABC system (VALabc)
   ATP [cytosol] + H2O [cytosol] + L-Valine [extracellular space] → ADP [cytosol] + H+ [cytosol] + Phosphate [cytosol] + L-Valine [cytosol]
   Genes: WP_077275401.1 and WP_077275402.1 and WP_077275403.1 and WP_077275404.1 and WP_077276854.1

63. L valine reversible transport via proton symport (VALt2r)
   H+ [extracellular space] + L-Valine [extracellular space] ⇌ H+ [cytosol] + L-Valine [cytosol]
   Genes: WP_077276875.1

64. Xanthine transport in via proton symport (XANt2)
   H+ [extracellular space] + Xanthine [extracellular space] → H+ [cytosol] + Xanthine [cytosol]
   Genes: WP_077275301.1 or WP_077276414.1

65. Zinc transport via ABC system (ZNabc), EC 3.6.3.5
   ATP [cytosol] + H2O [cytosol] + Zinc [extracellular space] → ADP [cytosol] + H+ [cytosol] + Phosphate [cytosol] + Zinc [cytosol]
   Genes: WP_077276697.1

66. Calcium efflux  via ABC system (CA2abc1), EC 3.6.3, 3.6.3.8
   ATP [cytosol] + Calcium [cytosol] + H2O [cytosol] → ADP [cytosol] + H+ [cytosol] + Phosphate [cytosol] + Calcium [extracellular space]
   Genes: WP_077276399.1

67. Citrate transport in via Ca complex (CITt14)
   Calcium [extracellular space] + Citrate [extracellular space] + H+ [extracellular space] → Calcium [cytosol] + Citrate [cytosol] + H+ [cytosol]
   Genes: WP_077276605.1

68. Copper transport via ABC system (Cuabc), EC 3.6.3.4
   ATP [cytosol] + H2O [cytosol] + Cu2+ [extracellular space] → ADP [cytosol] + Cu2+ [cytosol] + H+ [cytosol] + Phosphate [cytosol]

69. Copper export via ATPase (Cut1), EC 3.6.3.4
   ATP [cytosol] + Cu2+ [cytosol] + H2O [cytosol] → ADP [cytosol] + H+ [cytosol] + Phosphate [cytosol] + Cu2+ [extracellular space]
   Genes: WP_077275781.1 or WP_077276580.1

70. Formate transport in via proton symport (FORt2)
   Formate [extracellular space] + H+ [extracellular space] → Formate [cytosol] + H+ [cytosol]
   Genes: WP_077276574.1 or WP_077276888.1

71. Formate transport out via proton antiport (FORt3)
   Formate [cytosol] + H+ [extracellular space] → H+ [cytosol] + Formate [extracellular space]
   Genes: WP_077276574.1

72. Nitrite transport in via proton symport, reversible (NO2t2r)
   H+ [extracellular space] + Nitrite [extracellular space] ⇌ H+ [cytosol] + Nitrite [cytosol]
   Genes: WP_077276574.1 or WP_077276888.1

73. Nitrite transport out via proton antiport (NO2t3)
   Nitrite [cytosol] + H+ [extracellular space] → H+ [cytosol] + Nitrite [extracellular space]
   Genes: WP_077276888.1

Genes: WP_077275401.1, WP_077275402.1, WP_077275403.1, WP_077275404.1, WP_077276854.1, WP_077275735.1, WP_077276399.1, WP_077275325.1, WP_077275697.1, WP_077276746.1, WP_077276747.1, WP_077276748.1, WP_077276919.1, WP_077276605.1, WP_077275910.1, WP_077276873.1, WP_077276874.1, WP_077275781.1, WP_077276580.1, WP_077275540.1, WP_077275952.1, WP_077276574.1, WP_077276888.1, WP_077276159.1, WP_077275098.1, WP_077275099.1, WP_077275373.1, WP_077275374.1, WP_077275375.1, WP_077274925.1, WP_077276218.1, WP_077275323.1, WP_077276477.1, WP_077276312.1, WP_077276565.1, WP_077276566.1, WP_077276567.1, WP_077276568.1, WP_077276294.1, WP_077276295.1, WP_077275608.1, WP_077275752.1, WP_077275638.1, WP_077276875.1, WP_077276741.1, WP_077276742.1, WP_077276743.1, WP_077276209.1, WP_077276692.1, WP_077276693.1, WP_077276694.1, WP_077276107.1, WP_077276619.1, WP_077276620.1, WP_077276621.1, WP_077276703.1, WP_077276704.1, WP_077276705.1, WP_077275717.1, WP_077276240.1, WP_077276697.1, WP_077276331.1, WP_077275384.1, WP_077275088.1, WP_077275386.1, WP_077275387.1, WP_077275454.1, WP_077275455.1, WP_077275051.1, WP_077275584.1, WP_077276594.1, WP_077275502.1, WP_077275555.1, WP_077276319.1, WP_077274908.1, WP_077274909.1, WP_077274910.1, WP_077276301.1, WP_077274939.1, WP_077276414.1, WP_077275301.1